A KEGG organism pathway
Organism: Oxalobacter formigenes (Prokaryotes > Bacteria > Betaproteobacteria > Oxalobacter)
The steps and any description are KEGG's general ones. This genome's genes are matched to them by orthology.

[Reactions]
UDP-N-acetyl-alpha-D-glucosamine => UDP-N-acetyl-3-(1-carboxyvinyl)-D-glucosamine. Phosphoenolpyruvate + UDP-N-acetyl-alpha-D-glucosamine <=> UDP-N-acetyl-3-(1-carboxyvinyl)-D-glucosamine + Orthophosphate (R00660, EC 2.5.1.7). Catalysed by UDP-N-acetylglucosamine 1-carboxyvinyltransferase: murA (BRW83_0187).
UDP-N-acetyl-3-(1-carboxyvinyl)-D-glucosamine => UDP-N-acetylmuramate. UDP-N-acetylmuramate + NAD+ <=> UDP-N-acetyl-3-(1-carboxyvinyl)-D-glucosamine + NADH + H+ (R03191, EC 1.3.1.98). Catalysed by UDP-N-acetylmuramate dehydrogenase: murB (BRW83_0419).
UDP-N-acetylmuramate => UDP-N-acetylmuramoyl-L-alanine. ATP + UDP-N-acetylmuramate + L-Alanine <=> ADP + Orthophosphate + UDP-N-acetylmuramoyl-L-alanine (R03193, EC 6.3.2.8). Catalysed by UDP-N-acetylmuramate--alanine ligase: murC (BRW83_0443).
UDP-N-acetylmuramoyl-L-alanine => UDP-N-acetylmuramoyl-L-alanyl-D-glutamate. ATP + UDP-N-acetylmuramoyl-L-alanine + D-Glutamate <=> ADP + Orthophosphate + UDP-N-acetylmuramoyl-L-alanyl-D-glutamate (R02783, EC 6.3.2.9). Catalysed by UDP-N-acetylmuramoylalanine--D-glutamate ligase: murD (BRW83_0440).
UDP-N-acetylmuramoyl-L-alanyl-gamma-D-glutamyl-L-lysine + D-Alanyl-D-alanine => UDPMurNAc(oyl-L-Ala-D-gamma-Glu-L-Lys-D-Ala-D-Ala). ATP + UDP-N-acetylmuramoyl-L-alanyl-gamma-D-glutamyl-L-lysine + D-Alanyl-D-alanine <=> ADP + Orthophosphate + UDPMurNAc(oyl-L-Ala-D-gamma-Glu-L-Lys-D-Ala-D-Ala) (R04573, EC 6.3.2.10). Catalysed by UDP-N-acetylmuramoyl-tripeptide--D-alanyl-D-alanine ligase: murF (BRW83_0438).
UDPMurNAc(oyl-L-Ala-D-gamma-Glu-L-Lys-D-Ala-D-Ala) + di-trans,poly-cis-Undecaprenyl phosphate => MurAc(oyl-L-Ala-D-gamma-Glu-L-Lys-D-Ala-D-Ala)-diphospho-undecaprenol. UDPMurNAc(oyl-L-Ala-D-gamma-Glu-L-Lys-D-Ala-D-Ala) + di-trans,poly-cis-Undecaprenyl phosphate <=> UMP + MurAc(oyl-L-Ala-D-gamma-Glu-L-Lys-D-Ala-D-Ala)-diphospho-undecaprenol (R05629, EC 2.7.8.13). Catalysed by phospho-N-acetylmuramoyl-pentapeptide-transferase: mraY (BRW83_0439).
MurAc(oyl-L-Ala-D-gamma-Glu-L-Lys-D-Ala-D-Ala)-diphospho-undecaprenol => Undecaprenyl-diphospho-N-acetylmuramoyl-(N-acetylglucosamine)-L-alanyl-gamma-D-glutamyl-L-lysyl-D-alanyl-D-alanine. MurAc(oyl-L-Ala-D-gamma-Glu-L-Lys-D-Ala-D-Ala)-diphospho-undecaprenol + UDP-N-acetyl-alpha-D-glucosamine <=> Undecaprenyl-diphospho-N-acetylmuramoyl-(N-acetylglucosamine)-L-alanyl-gamma-D-glutamyl-L-lysyl-D-alanyl-D-alanine + UDP (R05662, EC 2.4.1.227). Catalysed by UDP-N-acetylglucosamine--N-acetylmuramyl-(pentapeptide) pyrophosphoryl-undecaprenol N-acetylglucosamine transferase: murG (BRW83_0442).
UDP-N-acetylmuramoyl-L-alanyl-D-glutamate => UDP-N-acetylmuramoyl-L-alanyl-gamma-D-glutamyl-meso-2,6-diaminopimelate. ATP + UDP-N-acetylmuramoyl-L-alanyl-D-glutamate + meso-2,6-Diaminoheptanedioate <=> ADP + Orthophosphate + UDP-N-acetylmuramoyl-L-alanyl-gamma-D-glutamyl-meso-2,6-diaminopimelate (R02788, EC 6.3.2.13). Catalysed by UDP-N-acetylmuramoyl-L-alanyl-D-glutamate--2,6-diaminopimelate ligase: murE (BRW83_0437).
UDP-N-acetylmuramoyl-L-alanyl-gamma-D-glutamyl-meso-2,6-diaminopimelate + D-Alanyl-D-alanine => UDP-N-acetylmuramoyl-L-alanyl-D-glutamyl-6-carboxy-L-lysyl-D-alanyl-D-alanine. ATP + UDP-N-acetylmuramoyl-L-alanyl-gamma-D-glutamyl-meso-2,6-diaminopimelate + D-Alanyl-D-alanine <=> ADP + Orthophosphate + UDP-N-acetylmuramoyl-L-alanyl-D-glutamyl-6-carboxy-L-lysyl-D-alanyl-D-alanine (R04617, EC 6.3.2.10). Catalysed by UDP-N-acetylmuramoyl-tripeptide--D-alanyl-D-alanine ligase: murF.
UDP-N-acetylmuramoyl-L-alanyl-D-glutamyl-6-carboxy-L-lysyl-D-alanyl-D-alanine + di-trans,poly-cis-Undecaprenyl phosphate => Undecaprenyl-diphospho-N-acetylmuramoyl-L-alanyl-D-glutamyl-meso-2,6-diaminopimeloyl-D-alanyl-D-alanine. UDP-N-acetylmuramoyl-L-alanyl-D-glutamyl-6-carboxy-L-lysyl-D-alanyl-D-alanine + di-trans,poly-cis-Undecaprenyl phosphate <=> UMP + Undecaprenyl-diphospho-N-acetylmuramoyl-L-alanyl-D-glutamyl-meso-2,6-diaminopimeloyl-D-alanyl-D-alanine (R05630, EC 2.7.8.13). Catalysed by phospho-N-acetylmuramoyl-pentapeptide-transferase: mraY.
Undecaprenyl-diphospho-N-acetylmuramoyl-L-alanyl-D-glutamyl-meso-2,6-diaminopimeloyl-D-alanyl-D-alanine => Undecaprenyl-diphospho-N-acetylmuramoyl-(N-acetylglucosamine)-L-alanyl-D-glutamyl-meso-2,6-diaminopimeloyl-D-alanyl-D-alanine. Undecaprenyl-diphospho-N-acetylmuramoyl-L-alanyl-D-glutamyl-meso-2,6-diaminopimeloyl-D-alanyl-D-alanine + UDP-N-acetyl-alpha-D-glucosamine <=> Undecaprenyl-diphospho-N-acetylmuramoyl-(N-acetylglucosamine)-L-alanyl-D-glutamyl-meso-2,6-diaminopimeloyl-D-alanyl-D-alanine + UDP (R05032, EC 2.4.1.227). Catalysed by UDP-N-acetylglucosamine--N-acetylmuramyl-(pentapeptide) pyrophosphoryl-undecaprenol N-acetylglucosamine transferase: murG.
UDP-N-acetyl-3-(1-carboxyvinyl)-D-glucosamine => UDP-N-acetylmuramate. UDP-N-acetylmuramate + NADP+ <=> UDP-N-acetyl-3-(1-carboxyvinyl)-D-glucosamine + NADPH + H+ (R03192, EC 1.3.1.98). Catalysed by UDP-N-acetylmuramate dehydrogenase: murB.
D-Alanine <=> D-Alanyl-D-alanine. ATP + 2 D-Alanine <=> ADP + Orthophosphate + D-Alanyl-D-alanine (R01150, EC 6.3.2.4). Catalysed by D-alanine-D-alanine ligase: ddl (BRW83_0444).
trans,trans-Farnesyl diphosphate => di-trans,poly-cis-Undecaprenyl diphosphate. trans,trans-Farnesyl diphosphate + 8 Isopentenyl diphosphate <=> di-trans,poly-cis-Undecaprenyl diphosphate + 8 Diphosphate (R06447, EC 2.5.1.31). Catalysed by undecaprenyl diphosphate synthase: ispU (BRW83_2007).
di-trans,poly-cis-Undecaprenyl diphosphate => di-trans,poly-cis-Undecaprenyl phosphate. di-trans,poly-cis-Undecaprenyl diphosphate + H2O <=> di-trans,poly-cis-Undecaprenyl phosphate + Orthophosphate (R05627, EC 3.6.1.27). Catalysed by undecaprenyl-diphosphatase: uppP (BRW83_2276).

[Other genes on the map]
mtgA (BRW83_0527): Monofunctional biosynthetic peptidoglycan transglycosylase [K03814; EC 2.4.99.28]
mrcA (BRW83_0041): Penicillin-binding protein 1A [K05366; EC 2.4.99.28, 3.4.16.4]
ftsW (BRW83_0441): Lipid II flippase FtsW [K03588; EC 2.4.99.28]
mrdB (BRW83_0818): Rod shape-determining protein RodA [K05837; EC 2.4.99.28]
mrdA (BRW83_0817): Penicillin-binding protein 2 [K05515; EC 3.4.16.4]
penA (BRW83_0436): Penicillin-binding protein 2 [K03587; EC 3.4.16.4]
dacC (BRW83_0248): D-alanyl-D-alanine carboxypeptidase DacC [K07258; EC 3.4.16.4]
dacB (BRW83_0093): D-alanyl-D-alanine carboxypeptidase DacB [K07259; EC 3.4.16.4, 3.4.21.-]

Name of this pathway: Peptidoglycan biosynthesis - Oxalobacter formigenes
KEGG pathway ofo00550
Class: Metabolism > Glycan biosynthesis and metabolism
